Organism: Larus smithsonianus. Proteins placed by automatic annotation (unreviewed entries).

Sub-pathway: IMP from hypoxanthine
Step 1 of 1: hypoxanthine phosphoribosyltransferase (EC 2.4.2.8). Genes: Prtfdc1 (LARSMI_R12078, A0A852GIK9)
  IMP + diphosphate = hypoxanthine + 5-phospho-alpha-D-ribose 1-diphosphate [RHEA:17973]

Not placed at a step:
Other members. Genes: Ampd3 (LARSMI_R09124, A0A852GJ15), Ampd1 (LARSMI_R01456, A0A852GYI5), Ampd2_0 (LARSMI_R01917, A0A852H034)

Pathway: IMP biosynthesis via salvage pathway (purine metabolism) in Larus smithsonianus.
